Propanoate degradation in Cellulomonas flavigena DSM 20109

Class: Organic acid metabolism. Proteins placed by automatic annotation (unreviewed entries).

Member: aconitate hydratase (EC 4.2.1.3). Genes: Cfla_1712 (D5UEE9)
  citrate = D-threo-isocitrate [RHEA:10336]
Member: 3-isopropylmalate dehydratase (EC 4.2.1.33). Genes: leuC (Cfla_2316, D5UGV8)
  (2R,3S)-3-isopropylmalate = (2S)-2-isopropylmalate [RHEA:32287]
